A KEGG organism pathway
Organism: Bacillus safensis (Prokaryotes > Bacteria > Bacilli > Bacillus)
The steps and any description are KEGG's general ones. This genome's genes are matched to them by orthology.

Reactions:
Chorismate <=> Isochorismate (R01717, EC 5.4.4.2). Catalysed by isochorismate synthase: BSL056_20100; menaquinone-specific isochorismate synthase: BSL056_15310.
Isochorismate => (2S,3S)-2,3-Dihydro-2,3-dihydroxybenzoate. Isochorismate + H2O <=> (2S,3S)-2,3-Dihydro-2,3-dihydroxybenzoate + Pyruvate (R03037, EC 3.3.2.1). Catalysed by bifunctional isochorismate lyase / aryl carrier protein: BSL056_20110.
(2S,3S)-2,3-Dihydro-2,3-dihydroxybenzoate => 2,3-Dihydroxybenzoate. (2S,3S)-2,3-Dihydro-2,3-dihydroxybenzoate + NAD+ <=> 2,3-Dihydroxybenzoate + NADH + H+ (R01505, EC 1.3.1.28). Catalysed by 2,3-dihydro-2,3-dihydroxybenzoate dehydrogenase: BSL056_20095.
2,3-Dihydroxybenzoate => Enterochelin. 6 ATP + 3 2,3-Dihydroxybenzoate + 3 L-Serine <=> Enterochelin + 6 AMP + 6 Diphosphate (R07644, EC 6.3.2.14). Catalysed by bifunctional isochorismate lyase / aryl carrier protein: BSL056_20110; 2,3-dihydroxybenzoate---[aryl-carrier protein] ligase: BSL056_20105.

Other genes on the map:
BSL056_20115: non-ribosomal peptide synthetase [K04780; EC 6.2.1.66]

Name of this pathway: Biosynthesis of siderophore group nonribosomal peptides - Bacillus safensis
KEGG pathway bsaf01053
Class: Metabolism > Metabolism of terpenoids and polyketides
